Enzyme: Pkn1
Organism: Rattus norvegicus (translated from human by orthology)
Modification: phosphorylation
Protein name: Serine/threonine-protein kinase N1

Substrates and sites (the sources may list a subunit or partner of the modifying enzyme):
Arhgef2: Ser885 [SIGNOR; PMID 14970201]; Ser885 [SIGNOR; PMID 14970201]
Clip1: Ser311 [HPRD, PhosphoSite]
Cryab: Ser45 [PhosphoSite]; Ser59 [PhosphoSite]
Egfr: Thr679 [HPRD, PhosphoSite, SIGNOR, phosphoELM; PMID 21749319]
Foxo1: Ser250 [SIGNOR; PMID 12560069]; Ser250 [SIGNOR; PMID 12560069]
Mapt: Ser204 [HPRD, KEA; PMID 11104762, 12387894, 12435421, 9546672, 9832145, 9614189]; Thr516 [HPRD, KEA; PMID 11181841, 12226093, 12387894, 12435421, 19413330, 19562805, 9199504, 9546672, 9565682, 9771888, 9832145]; Ser525 [HPRD, KEA, PhosphoSite; PMID 11104762, 12387894, 12435421, 9546672, 9832145, 9614189]; Ser573 [HPRD, KEA; PMID 11104762, 9199504]; Ser631 [SIGNOR; PMID 11104762]
Marcks: Ser152 [SIGNOR; PMID 8557118]; Ser152 [HPRD, KEA, PhosphoSite, SIGNOR, phosphoELM; PMID 11930178, 18767875, 20068231, 8557118, 11162562, 16116087, 17081983, 91317794]; Ser156 [SIGNOR; PMID 8557118]; Ser156 [HPRD, KEA, PhosphoSite, RLIMS-P, SIGNOR, phosphoELM; PMID 11930178, 17287340, 18669648, 20068231, 8557118, 16116087, 17081983, 17114649, 91317794]; Ser163 [SIGNOR; PMID 8557118]; Ser163 [HPRD, KEA, PhosphoSite, SIGNOR, phosphoELM; PMID 17287340, 17322306, 18212344, 18578522, 18669648, 18707149, 18767875, 19413330, 19651622, 19664995, 20058876, 20068231, 20166139, 11930178, 17081983, 8557118, 91317794]
Pgam1: Ser23 [SIGNOR; PMID 12189148]; Ser23 [SIGNOR; PMID 12189148]; Ser118 [SIGNOR; PMID 12189148]; Ser118 [SIGNOR; PMID 12189148]
Pgm1: Thr467 [SIGNOR; PMID 15378030]
Pkn1: Thr64 [PhosphoSite, SIGNOR; PMID 10467162]; Thr64 [HPRD, KEA, SIGNOR; PMID 10467162, 8943281]; Ser377 [PhosphoSite, SIGNOR; PMID 10467162]; Ser377 [HPRD, KEA, SIGNOR; PMID 10467162, 15375078]; Thr504 [PhosphoSite]; Ser534 [PhosphoSite, SIGNOR; PMID 10467162]; Ser577 [PhosphoSite]; Ser579 [PhosphoSite]; Ser579 [HPRD, KEA; PMID 10792047, 8943281]; Ser612 [PhosphoSite]; Ser612 [HPRD, KEA; PMID 10792047, 8943281]; Thr778 [PhosphoSite]; Thr778 [KEA, PhosphoSite; PMID 10753910]
Ppp1r14a: Thr38 [PhosphoSite]; Thr38 [KEA, Reactome; PMID 12563012]
Q6LED0: Thr12 [PhosphoSite]
Raf1: Ser338 [SIGNOR; PMID 11733498]; Ser338 [SIGNOR; PMID 11733498]; Ser339 [SIGNOR; PMID 15849194]
Rph3a: Ser234 [PhosphoSite]; Ser274 [PhosphoSite]